# D-Amino acid metabolism - Hyphomonas neptunium
KEGG pathway hne00470
Organism: Hyphomonas neptunium (Prokaryotes > Bacteria > Alphaproteobacteria > Hyphomonas)
Derived from the reference map by orthology, which does not show that the pathway is active here.
Class: Metabolism > Metabolism of other amino acids

[Reactions]
- cis-4-Hydroxy-D-proline => 1-Pyrroline-4-hydroxy-2-carboxylate. cis-4-Hydroxy-D-proline + Oxygen <=> 1-Pyrroline-4-hydroxy-2-carboxylate + Hydrogen peroxide (R04221, EC 1.4.3.3). Catalysed by D-amino-acid oxidase: HNE_1940.
- D-Ornithine => 5-Amino-2-oxopentanoic acid. D-Ornithine + H2O + Oxygen <=> 5-Amino-2-oxopentanoic acid + Ammonia + Hydrogen peroxide (R02457, EC 1.4.3.3). Catalysed by D-amino-acid oxidase: HNE_1940.
- D-Ornithine <=> 5-Amino-2-oxopentanoic acid. D-Ornithine + 2-Oxo acid <=> 5-Amino-2-oxopentanoic acid + D-Amino acid (R02459, EC 2.6.1.21). Catalysed by D-alanine transaminase: HNE_3117.
- D-Arginine => 5-Guanidino-2-oxopentanoate. D-Arginine + H2O + Oxygen <=> 5-Guanidino-2-oxopentanoate + Ammonia + Hydrogen peroxide (R02923, EC 1.4.3.3). Catalysed by D-amino-acid oxidase: HNE_1940.
- D-Arginine <=> 5-Guanidino-2-oxopentanoate. D-Arginine + 2-Oxo acid <=> 5-Guanidino-2-oxopentanoate + D-Amino acid (R02924, EC 2.6.1.21). Catalysed by D-alanine transaminase: HNE_3117.
- L-Alanine <=> D-Alanine (R00401, EC 5.1.1.1). Catalysed by alanine racemase: alr1 (HNE_0725), alr2 (HNE_2417).
- D-Alanine <=> Pyruvate. D-Alanine + 2-Oxoglutarate <=> Pyruvate + D-Glutamate (R01148, EC 2.6.1.21). Catalysed by D-alanine transaminase: HNE_3117.
- D-Alanine => D-Alanyl-D-alanine. ATP + 2 D-Alanine <=> ADP + Orthophosphate + D-Alanyl-D-alanine (R01150, EC 6.3.2.4). Catalysed by D-alanine-D-alanine ligase: HNE_0393.
- D-Alanine <=> Pyruvate. D-Amino acid + Pyruvate <=> 2-Oxo acid + D-Alanine (R01344, EC 2.6.1.21). Catalysed by D-alanine transaminase: HNE_3117.
- D-Glutamine => D-Glutamate. D-Glutamine + H2O <=> D-Glutamate + Ammonia (R01579, EC 3.5.1.2). Catalysed by phosphoribosylformylglycinamidine synthase subunit PurQ / glutaminase: purQ (HNE_1937).
- D-Glutamate => UDP-N-acetylmuramoyl-L-alanyl-D-glutamate. ATP + UDP-N-acetylmuramoyl-L-alanine + D-Glutamate <=> ADP + Orthophosphate + UDP-N-acetylmuramoyl-L-alanyl-D-glutamate (R02783, EC 6.3.2.9). Catalysed by UDP-N-acetylmuramoylalanine--D-glutamate ligase: murD (HNE_3026).
- N-Acetyl-D-glutamate <=> N-Acetyl-L-glutamate (R13097, EC 5.1.1.25). Catalysed by L-Ala-D/L-Glu epimerase / N-acetyl-D-glutamate racemase: HNE_1610, HNE_2922.
- L-Glutamate <=> D-Glutamate (R00260, EC 5.1.1.3). Catalysed by glutamate racemase: murI (HNE_2992).
- D-Phenylalanine => Phenylpyruvate. D-Phenylalanine + H2O + Quinone <=> Phenylpyruvate + Ammonia + Hydroquinone (R01374, EC 1.4.5.1). Catalysed by D-amino-acid dehydrogenase: dadA (HNE_2416).
- D-Phenylalanine <=> Phenylpyruvate. D-Phenylalanine + 2-Oxoglutarate <=> Phenylpyruvate + D-Glutamate (R01582, EC 2.6.1.21). Catalysed by D-alanine transaminase: HNE_3117.
- D-Proline => 1-Pyrroline-2-carboxylate. D-Proline + Oxygen <=> 1-Pyrroline-2-carboxylate + Hydrogen peroxide (R02894, EC 1.4.3.3). Catalysed by D-amino-acid oxidase: HNE_1940.
- LL-2,6-Diaminoheptanedioate <=> meso-2,6-Diaminoheptanedioate (R02735, EC 5.1.1.7). Catalysed by diaminopimelate epimerase: dapF (HNE_3529).
- meso-2,6-Diaminoheptanedioate => L-Lysine. meso-2,6-Diaminoheptanedioate <=> L-Lysine + CO2 (R00451, EC 4.1.1.20). Catalysed by diaminopimelate decarboxylase: lysA (HNE_3463).
- D-Lysine => 6-Amino-2-oxohexanoate. D-Lysine + 2-Oxo acid <=> 6-Amino-2-oxohexanoate + D-Amino acid (R02851, EC 2.6.1.21). Catalysed by D-alanine transaminase: HNE_3117.
